Organism: Pannonibacter tanglangensis. Proteins placed by automatic annotation (unreviewed entries).

Member: 4-hydroxybenzoate polyprenyltransferase (EC 2.5.1.39). Genes: ubiA (GWI72_11965, A0A7X5F5Q2)
  all-trans-octaprenyl diphosphate + 4-hydroxybenzoate = 4-hydroxy-3-(all-trans-octaprenyl)benzoate + diphosphate [RHEA:27782]
Member: 2-methoxy-6-polyprenyl-1,4-benzoquinol methylase (EC 2.1.1.201); demethylmenaquinone methyltransferase (EC 2.1.1.163). Genes: ubiE (GWI72_17355, A0A7X5F5C9)
  a 2-methoxy-6-(all-trans-polyprenyl)benzene-1,4-diol + S-adenosyl-L-methionine = a 5-methoxy-2-methyl-3-(all-trans-polyprenyl)benzene-1,4-diol + S-adenosyl-L-homocysteine + H(+) [RHEA:28286]
  a 2-demethylmenaquinol + S-adenosyl-L-methionine = a menaquinol + S-adenosyl-L-homocysteine + H(+) [RHEA:42640]
Member: 3-demethylubiquinol 3-O-methyltransferase (EC 2.1.1.64); 2-polyprenyl-6-hydroxyphenol methylase (EC 2.1.1.222). Genes: ubiG (GWI72_19815, A0A7X5F8P9)
  a 3-demethylubiquinol + S-adenosyl-L-methionine = a ubiquinol + S-adenosyl-L-homocysteine + H(+) [RHEA:44380]
  a 3-(all-trans-polyprenyl)benzene-1,2-diol + S-adenosyl-L-methionine = a 2-methoxy-6-(all-trans-polyprenyl)phenol + S-adenosyl-L-homocysteine + H(+) [RHEA:31411]
Other members. Genes: GWI72_06145 (A0A7X5F187), ubiB (GWI72_17350, A0A7X5F5C6), GWI72_18215 (A0A7X5J9U8)

Pathway: ubiquinone biosynthesis (cofactor biosynthesis) in Pannonibacter tanglangensis.
